Organism: Calotropis gigantea
Source: CgiganteaCyc enzyme list, placed on PMN pathways by enzyme name (computationally predicted pathway/genome database)

Reactions in order:
1. prenyl diphosphate <=> 3-methylbut-3-en-1-yl diphosphate (EC 5.3.3.2)
   enzyme: isopentenyl-diphosphate Delta-isomerase, encoded by CAL_G006875, CAL_G011149, CAL_G006874
2. prenyl diphosphate + 3-methylbut-3-en-1-yl diphosphate => geranyl diphosphate + diphosphate (EC 2.5.1.1)
   enzyme: geranyl diphosphate synthase, encoded by CAL_G002235, CAL_G013852, CAL_G009150, CAL_G012684
3. geranyl diphosphate + 3-methylbut-3-en-1-yl diphosphate => (2E,6E)-farnesyl diphosphate + diphosphate (EC 2.5.1.10)
   enzyme: farnesyl diphosphate synthase, encoded by CAL_G001275, CAL_G002235, CAL_G009150, CAL_G005869
   follows step 1

Genes (9): CAL_G006875, CAL_G011149, CAL_G006874, CAL_G002235, CAL_G013852, CAL_G009150, CAL_G012684, CAL_G001275, CAL_G005869

Pathway name: trans, trans-farnesyl diphosphate biosynthesis

Identifier: PWY-5123
Synonyms: FPP biosynthesis
Pathway class: All-Trans-Farnesyl-PP-Biosynthesis
Part of: superpathway of geranylgeranyldiphosphate biosynthesis I (via mevalonate); superpathway of geranylgeranyl diphosphate biosynthesis II (via MEP)
Linked pathways: prenyl diphosphate -> methylerythritol phosphate pathway I
Evidence in the reference record: experimental

Summary (from the reference record of this pathway):
General Information: Farnesyl pyrophosphate (FPP) is a crucial compound involved in the biosynthesis of a variety of terpenoids including sesquiterpenoids and sterols. Moreover, FPP is also used in posttranslational modifications of proteins (farnesylation) which is believed to act as a membrane attachment device. The biosynthesis of FPP is largely thought to occur in the cytosol where sesquiterpenoids and sterols are produced. This cytosolic FPP is synthesized from the condensation of DMAPP (dimethylallyl pyrophosphate) and two molecules of IPP (isopentenyl pyrophosphate) originating from the mevalonate pathway I [PMID 16179482, 11289612]. However, FPP is also found in other plant organelles (plastids and mitochondria [PMID 14630967, 16179482]) where IPP and DMAPP may also originate from the methylerythritol phosphate pathway I instead of the mevalonate pathway. The synthesis of FPP is the result of two head-to-tail condensation reactions: first GPP (geranyl pyrophosphate) is formed from the condensation of DMAPP and IPP; another IPP molecule is then added to form FPP.
